UMP biosynthesis via de novo pathway in Clostridium gasigenes

Class: Pyrimidine metabolism. Proteins placed by automatic annotation (unreviewed entries).

Sub-pathway: (S)-dihydroorotate from bicarbonate
Step 1 of 3: carbamoyl-phosphate synthase (glutamine-hydrolyzing) (EC 6.3.5.5); glutaminase (EC 3.5.1.2). Genes: carA (SAMN04488529_10667, A0A1H0T5Z4)
  hydrogencarbonate + L-glutamine + 2 ATP + H2O = carbamoyl phosphate + L-glutamate + 2 ADP + phosphate + 2 H(+) [RHEA:18633]
  L-glutamine + H2O = L-glutamate + NH4(+) [RHEA:15889]
Step 1 of 3: carbamoyl-phosphate synthase (glutamine-hydrolyzing) (EC 6.3.5.5); carbamoyl-phosphate synthase (ammonia) (EC 6.3.4.16). Genes: carB (SAMN04488529_10668, A0A1H0T519)
  hydrogencarbonate + L-glutamine + 2 ATP + H2O = carbamoyl phosphate + L-glutamate + 2 ADP + phosphate + 2 H(+) [RHEA:18633]
  hydrogencarbonate + NH4(+) + 2 ATP = carbamoyl phosphate + 2 ADP + phosphate + 2 H(+) [RHEA:18029]
Step 2 of 3: aspartate carbamoyltransferase (EC 2.1.3.2). Genes: pyrB (SAMN04488529_101510, A0A1H0MMK6)
  carbamoyl phosphate + L-aspartate = N-carbamoyl-L-aspartate + phosphate + H(+) [RHEA:20013]
Step 3 of 3: dihydroorotase (EC 3.5.2.3). Genes: pyrC (SAMN04488529_101512, A0A1H0MMU9)
  (S)-dihydroorotate + H2O = N-carbamoyl-L-aspartate + H(+) [RHEA:24296]

Sub-pathway: orotate from (S)-dihydroorotate (NAD(+) route)
Step 1 of 1: dihydroorotate dehydrogenase (NAD(+)) (EC 1.3.1.14). Genes: pyrD (SAMN04488529_101515, A0A1H0MNA4)
  (S)-dihydroorotate + NAD(+) = orotate + NADH + H(+) [RHEA:13513]
  (S)-dihydroorotate + A = orotate + AH2 [RHEA:18073]

Sub-pathway: UMP from orotate
Step 1 of 2: orotate phosphoribosyltransferase (EC 2.4.2.10). Genes: pyrE (SAMN04488529_101516, A0A1H0MP19)
  orotidine 5'-phosphate + diphosphate = orotate + 5-phospho-alpha-D-ribose 1-diphosphate [RHEA:10380]
Step 2 of 2: orotidine-5'-phosphate decarboxylase (EC 4.1.1.23). Genes: pyrF (SAMN04488529_101513, A0A1H0MN81)
  orotidine 5'-phosphate + H(+) = UMP + CO2 [RHEA:11596]

Not placed at a step:
Other members. Genes: pyrK (SAMN04488529_101514, A0A1H0MN11)
